Phosphatidylethanolamine biosynthesis in Arenaria interpres

Class: Phospholipid metabolism. Proteins placed by automatic annotation (unreviewed entries).

Other members. Genes: Pisd (AREINT_R04878, A0A7L0H7Z4), Pcyt2 (AREINT_R08815, A0A7L0HQA0)
